Organism: Acetivibrio ethanolgignens. Proteins placed by automatic annotation (unreviewed entries).

Sub-pathway: XMP from xanthine
Step 1 of 1: xanthine phosphoribosyltransferase (EC 2.4.2.22). Genes: xpt (ASU35_07125, A0A0V8QI05)
  XMP + diphosphate = xanthine + 5-phospho-alpha-D-ribose 1-diphosphate [RHEA:10800]

Pathway: XMP biosynthesis via salvage pathway (purine metabolism) in Acetivibrio ethanolgignens.
